AMP biosynthesis via de novo pathway in Ignavibacterium album JCM 16511

Class: Purine metabolism. Proteins placed by automatic annotation (unreviewed entries).

Sub-pathway: AMP from IMP
Step 1 of 2: adenylosuccinate synthase (EC 6.3.4.4). Genes: purA (IALB_0823, I0AHS8)
  IMP + L-aspartate + GTP = N(6)-(1,2-dicarboxyethyl)-AMP + GDP + phosphate + 2 H(+) [RHEA:15753]
Step 2 of 2: adenylosuccinate lyase (EC 4.3.2.2). Genes: purB (IALB_1483, I0AJN5)
  (2S)-2-[5-amino-1-(5-phospho-beta-D-ribosyl)imidazole-4-carboxamido]succinate = 5-amino-1-(5-phospho-beta-D-ribosyl)imidazole-4-carboxamide + fumarate [RHEA:23920]
  N(6)-(1,2-dicarboxyethyl)-AMP = fumarate + AMP [RHEA:16853]
